Polypeptide chain elongation in Chromobacterium paludis

Class: Protein biosynthesis. Proteins placed by automatic annotation (unreviewed entries).

Other members. Genes: efp (FYK34_02275, A0A5C1DEZ9)
